A KEGG organism pathway
Organism: Manis javanica (Malayan pangolin) (Eukaryotes > Animals > Mammals > Pholidota)
The steps and any description are KEGG's general ones. This genome's genes are matched to them by orthology.

Reaction sequence 1:
(1) L-Tyrosine => 3-(4-Hydroxyphenyl)pyruvate. L-Tyrosine + 2-Oxoglutarate <=> 3-(4-Hydroxyphenyl)pyruvate + L-Glutamate (R00734, EC 2.6.1.1, 2.6.1.5). Catalysed by tyrosine aminotransferase: TAT (108384045); aspartate aminotransferase, cytoplasmic: GOT1L1 (108409138), GOT1 (108410283); aspartate aminotransferase, mitochondrial: GOT2 (108390314). Alternatively: L-Tyrosine + H2O + Oxygen <=> 3-(4-Hydroxyphenyl)pyruvate + Ammonia + Hydrogen peroxide (R00729, EC 1.4.3.2). Catalysed by L-amino-acid oxidase: IL4I1 (108383350).
(2) 3-(4-Hydroxyphenyl)pyruvate => Homogentisate. 3-(4-Hydroxyphenyl)pyruvate + Oxygen <=> Homogentisate + CO2 (R02521, EC 1.13.11.27). Catalysed by 4-hydroxyphenylpyruvate dioxygenase: HPD (108390394).
(3) Homogentisate => 4-Maleylacetoacetate. Homogentisate + Oxygen <=> 4-Maleylacetoacetate (R02519, EC 1.13.11.5). Catalysed by homogentisate 1,2-dioxygenase: HGD (108391573).
(4) 4-Maleylacetoacetate <=> 4-Fumarylacetoacetate (R03181, EC 5.2.1.2). Catalysed by maleylacetoacetate isomerase: GSTZ1 (108391779).
(5) 4-Fumarylacetoacetate => Acetoacetate + Fumarate. Acetoacetate + Fumarate <=> 4-Fumarylacetoacetate + H2O (R01364, EC 3.7.1.2). Catalysed by fumarylacetoacetase: FAH (108408772).

Reaction sequence 2:
(1) L-Tyrosine => 3,4-Dihydroxy-L-phenylalanine. L-Tyrosine + Oxygen <=> 3,4-Dihydroxy-L-phenylalanine + H2O (R00731, EC 1.14.18.1). Catalysed by tyrosinase: TYR (108390598). Alternatively: Tetrahydrobiopterin + L-Tyrosine + Oxygen <=> 3,4-Dihydroxy-L-phenylalanine + Dihydrobiopterin + H2O (R01815, EC 1.14.16.2). Catalysed by tyrosine 3-monooxygenase: TH (108402611).
(2) 3,4-Dihydroxy-L-phenylalanine => Dopamine. 3,4-Dihydroxy-L-phenylalanine <=> Dopamine + CO2 (R02080, EC 4.1.1.28). Catalysed by aromatic-L-amino-acid/L-tryptophan decarboxylase: DDC (108409738).
(3) Dopamine => L-Noradrenaline. Dopamine + 2 Ascorbate + Oxygen <=> L-Noradrenaline + 2 Monodehydroascorbate + H2O (R02535, EC 1.14.17.1). Catalysed by dopamine beta-monooxygenase: DBH (108398386).
(4) L-Noradrenaline => L-Adrenaline. S-Adenosyl-L-methionine + L-Noradrenaline <=> S-Adenosyl-L-homocysteine + L-Adrenaline (R02533, EC 2.1.1.28). Catalysed by phenylethanolamine N-methyltransferase: PNMT (108390001).

Reaction sequence 3:
(1) L-Tyrosine => 3-Iodo-L-tyrosine. Hydroiodic acid + 3-Iodo-L-tyrosine <=> Iodine + L-Tyrosine (R03539, EC 1.11.1.8). Catalysed by thyroid peroxidase: TPO (108410043).
(2) 3-Iodo-L-tyrosine => 3,5-Diiodo-L-tyrosine. Hydroiodic acid + 3,5-Diiodo-L-tyrosine <=> 3-Iodo-L-tyrosine + Iodine (R03973, EC 1.11.1.8). Catalysed by thyroid peroxidase: TPO.
(3) 3,5-Diiodo-L-tyrosine => Triiodothyronine. 3-Iodo-L-tyrosine + 3,5-Diiodo-L-tyrosine + Hydrogen peroxide <=> Triiodothyronine + Dehydroalanine + 2 H2O (R03953, EC 1.11.1.8). Catalysed by thyroid peroxidase: TPO.
(4) From the product of step 2: 3,5-Diiodo-L-tyrosine => Thyroxine. 2 3,5-Diiodo-L-tyrosine + Hydrogen peroxide <=> Thyroxine + Dehydroalanine + 2 H2O (R03208, EC 1.11.1.8). Catalysed by thyroid peroxidase: TPO.

Further reactions:
  3,4-Dihydroxyphenylacetaldehyde => 3,4-Dihydroxyphenylacetate. 3,4-Dihydroxyphenylacetaldehyde + NAD+ + H2O <=> 3,4-Dihydroxyphenylacetate + NADH + H+ (R03300, EC 1.2.1.5). Catalysed by aldehyde dehydrogenase (NAD(P)+): ALDH3B1 (108405835).
  3,4-Dihydroxyphenylacetate => Homovanillate. S-Adenosyl-L-methionine + 3,4-Dihydroxyphenylacetate <=> S-Adenosyl-L-homocysteine + Homovanillate (R03304, EC 2.1.1.6). Catalysed by catechol O-methyltransferase: 108405088, COMT (108406868).
  3,4-Dihydroxyphenylacetaldehyde => 3,4-Dihydroxyphenylacetate. 3,4-Dihydroxyphenylacetaldehyde + NADP+ + H2O <=> 3,4-Dihydroxyphenylacetate + NADPH + H+ (R03302, EC 1.2.1.5). Catalysed by aldehyde dehydrogenase (NAD(P)+): ALDH3B1.
  L-Dopachrome <=> 5,6-Dihydroxyindole-2-carboxylate (R03673, EC 5.3.3.12). Catalysed by dopachrome tautomerase: DCT (108405185).
  5,6-Dihydroxyindole-2-carboxylate => 5,6-Indolequinone-2-carboxylic acid. 2 5,6-Dihydroxyindole-2-carboxylate + Oxygen <=> 2 5,6-Indolequinone-2-carboxylic acid + 2 H2O (R08965, EC 1.14.18.-). Catalysed by tyrosinase-related protein 1: TYRP1 (108402438).
  5,6-Dihydroxyindole => Indole-5,6-quinone. 2 5,6-Dihydroxyindole + Oxygen <=> 2 Indole-5,6-quinone + 2 H2O (R04884, EC 1.14.18.1). Catalysed by tyrosinase: TYR.
  L-Tyrosine => Tyramine. L-Tyrosine <=> Tyramine + CO2 (R00736, EC 4.1.1.28). Catalysed by aromatic-L-amino-acid/L-tryptophan decarboxylase: DDC.
  Tyramine => 4-Hydroxyphenylacetaldehyde. Tyramine + H2O + Oxygen <=> 4-Hydroxyphenylacetaldehyde + Ammonia + Hydrogen peroxide (R02382, EC 1.4.3.21, 1.4.3.4). Catalysed by monoamine oxidase: MAOA (108383239), MAOB (108400916); primary-amine oxidase: AOC3 (108389147), 108394620.
  4-Hydroxyphenylacetaldehyde <=> 4-Hydroxyphenylacetate. 4-Hydroxyphenylacetaldehyde + NAD+ + H2O <=> 4-Hydroxyphenylacetate + NADH + H+ (R02695, EC 1.2.1.5). Catalysed by aldehyde dehydrogenase (NAD(P)+): ALDH3B1.
  3-Fumarylpyruvate => Pyruvate + Fumarate. 3-Fumarylpyruvate + H2O <=> Fumarate + Pyruvate (R01085, EC 3.7.1.5). Catalysed by acylpyruvate hydrolase: FAHD1 (108384445).
  Gentisate aldehyde => 2,5-Dihydroxybenzoate. 2,5-Dihydroxybenzoate + Hydrogen peroxide <=> Gentisate aldehyde + Oxygen + H2O (R02657, EC 1.2.3.1). Catalysed by aldehyde oxidase: AOX1 (108391579), 108391580, 108391581.
  4-Hydroxyphenylacetaldehyde <=> 4-Hydroxyphenylacetate. 4-Hydroxyphenylacetaldehyde + NADP+ + H2O <=> 4-Hydroxyphenylacetate + NADPH + H+ (R02697, EC 1.2.1.5). Catalysed by aldehyde dehydrogenase (NAD(P)+): ALDH3B1.
  L-Tyrosine => Dopaquinone. 3,4-Dihydroxy-L-phenylalanine + L-Tyrosine + Oxygen <=> Dopaquinone + 3,4-Dihydroxy-L-phenylalanine + H2O (R02078, EC 1.14.18.1). Catalysed by tyrosinase: TYR.
  3-(4-Hydroxyphenyl)pyruvate <=> 2-Hydroxy-3-(4-hydroxyphenyl)propenoate (R03342, EC 5.3.2.1). Catalysed by phenylpyruvate tautomerase: MIF (108389703).
  Dopamine => 3,4-Dihydroxyphenylacetaldehyde. Dopamine + H2O + Oxygen <=> 3,4-Dihydroxyphenylacetaldehyde + Ammonia + Hydrogen peroxide (R04300, EC 1.4.3.21, 1.4.3.4). Catalysed by monoamine oxidase: MAOA, MAOB; primary-amine oxidase: AOC3, 108394620.
  Dopamine => 3-Methoxytyramine. S-Adenosyl-L-methionine + Dopamine <=> S-Adenosyl-L-homocysteine + 3-Methoxytyramine (R04301, EC 2.1.1.6). Catalysed by catechol O-methyltransferase: 108405088, COMT.
  3-Methoxytyramine => 3-Methoxy-4-hydroxyphenylacetaldehyde. 3-Methoxytyramine + H2O + Oxygen <=> 3-Methoxy-4-hydroxyphenylacetaldehyde + Hydrogen peroxide + Ammonia (R04890, EC 1.4.3.4). Catalysed by monoamine oxidase: MAOA, MAOB.
  3-Methoxy-4-hydroxyphenylacetaldehyde => Homovanillate. 3-Methoxy-4-hydroxyphenylacetaldehyde + NAD+ + H2O <=> Homovanillate + NADH + H+ (R04888, EC 1.2.1.5). Catalysed by aldehyde dehydrogenase (NAD(P)+): ALDH3B1.
  3-Methoxy-4-hydroxyphenylacetaldehyde => Homovanillate. 3-Methoxy-4-hydroxyphenylacetaldehyde + NADP+ + H2O <=> Homovanillate + NADPH + H+ (R04889, EC 1.2.1.5). Catalysed by aldehyde dehydrogenase (NAD(P)+): ALDH3B1.
  L-Noradrenaline => 3,4-Dihydroxymandelaldehyde. L-Noradrenaline + H2O + Oxygen <=> 3,4-Dihydroxymandelaldehyde + Ammonia + Hydrogen peroxide (R02532, EC 1.4.3.4). Catalysed by monoamine oxidase: MAOA, MAOB.
  3,4-Dihydroxymandelaldehyde <=> 3,4-Dihydroxymandelate. 3,4-Dihydroxymandelaldehyde + NAD+ + H2O <=> 3,4-Dihydroxymandelate + NADH + H+ (R04882, EC 1.2.1.5). Catalysed by aldehyde dehydrogenase (NAD(P)+): ALDH3B1.
  3,4-Dihydroxymandelate <=> 3-Methoxy-4-hydroxymandelate. S-Adenosyl-L-methionine + 3,4-Dihydroxymandelate <=> S-Adenosyl-L-homocysteine + 3-Methoxy-4-hydroxymandelate (R04887, EC 2.1.1.6). Catalysed by catechol O-methyltransferase: 108405088, COMT.
  3,4-Dihydroxymandelaldehyde <=> 3,4-Dihydroxymandelate. 3,4-Dihydroxymandelaldehyde + NADP+ + H2O <=> 3,4-Dihydroxymandelate + NADPH + H+ (R04883, EC 1.2.1.5). Catalysed by aldehyde dehydrogenase (NAD(P)+): ALDH3B1.
  L-Noradrenaline => L-Normetanephrine. S-Adenosyl-L-methionine + L-Noradrenaline <=> S-Adenosyl-L-homocysteine + L-Normetanephrine (R02534, EC 2.1.1.6). Catalysed by catechol O-methyltransferase: 108405088, COMT.
  L-Normetanephrine => 3-Methoxy-4-hydroxyphenylglycolaldehyde. L-Normetanephrine + H2O + Oxygen <=> 3-Methoxy-4-hydroxyphenylglycolaldehyde + Ammonia + Hydrogen peroxide (R04893, EC 1.4.3.4). Catalysed by monoamine oxidase: MAOA, MAOB.
  3-Methoxy-4-hydroxyphenylglycolaldehyde => 3-Methoxy-4-hydroxymandelate. 3-Methoxy-4-hydroxyphenylglycolaldehyde + NAD+ + H2O <=> 3-Methoxy-4-hydroxymandelate + NADH + H+ (R04891, EC 1.2.1.5). Catalysed by aldehyde dehydrogenase (NAD(P)+): ALDH3B1.
  3-Methoxy-4-hydroxyphenylglycolaldehyde => 3-Methoxy-4-hydroxymandelate. 3-Methoxy-4-hydroxyphenylglycolaldehyde + NADP+ + H2O <=> 3-Methoxy-4-hydroxymandelate + NADPH + H+ (R04892, EC 1.2.1.5). Catalysed by aldehyde dehydrogenase (NAD(P)+): ALDH3B1.
  L-Adrenaline => 3,4-Dihydroxymandelaldehyde. L-Adrenaline + H2O + Oxygen <=> 3,4-Dihydroxymandelaldehyde + Methylamine + Hydrogen peroxide (R02919, EC 1.4.3.4). Catalysed by monoamine oxidase: MAOA, MAOB.
  L-Adrenaline => L-Metanephrine. S-Adenosyl-L-methionine + L-Adrenaline <=> S-Adenosyl-L-homocysteine + L-Metanephrine (R02920, EC 2.1.1.6). Catalysed by catechol O-methyltransferase: 108405088, COMT.
  L-Metanephrine => 3-Methoxy-4-hydroxyphenylglycolaldehyde. L-Metanephrine + H2O + Oxygen <=> 3-Methoxy-4-hydroxyphenylglycolaldehyde + Hydrogen peroxide + Methylamine (R04894, EC 1.4.3.4). Catalysed by monoamine oxidase: MAOA, MAOB.
  3,4-Dihydroxyphenylethyleneglycol <=> 3,4-Dihydroxymandelaldehyde. 3,4-Dihydroxyphenylethyleneglycol + NAD+ <=> 3,4-Dihydroxymandelaldehyde + NADH + H+ (R04880, EC 1.1.1.1). Catalysed by S-(hydroxymethyl)glutathione dehydrogenase / alcohol dehydrogenase: 108405575, 108408943; alcohol dehydrogenase 1/7: ADH1C (108409762); alcohol dehydrogenase 4: 108405569.
  3,4-Dihydroxyphenylethyleneglycol => 3-Methoxy-4-hydroxyphenylethyleneglycol. S-Adenosyl-L-methionine + 3,4-Dihydroxyphenylethyleneglycol <=> S-Adenosyl-L-homocysteine + 3-Methoxy-4-hydroxyphenylethyleneglycol (R04881, EC 2.1.1.6). Catalysed by catechol O-methyltransferase: 108405088, COMT.

Name of this pathway: Tyrosine metabolism - Manis javanica (Malayan pangolin)
KEGG pathway mjv00350
Class: Metabolism > Amino acid metabolism

Modules complete in this genome:
  Thyroid hormone biosynthesis, tyrosine => triiodothyronine/thyroxine (M00043)
  Catecholamine biosynthesis, tyrosine => dopamine => noradrenaline => adrenaline (M00042)
  Tyrosine degradation, tyrosine => homogentisate (M00044)
